Gut microbiome atlas model msp_1842: Peptidoglycan biosynthesis
Organism: unclassified Bacteroides (metagenomic species pangenome msp_1842)
9 reactions.
The model file names no subsystems; reactions are grouped by the subsystem or pathway that their identifiers have in BiGG, VMH, KEGG or MetaCyc, so a group may be only a fragment of its pathway.

- ATP + Ala-Ala + UDP-N-acetylmuramoyl-L-alanyl-D-glutamyl-L-lysine => ADP + Phosphate + H+ + UDP-N-acetylmuramoyl-L-alanyl-D-glutamyl-L-lysyl-D-alanyl-D-alanine in the cytosol. UDP-N-acetylmuramoyl-L-alanyl-D-glutamyl-L-lysine:alanyl-D-alanine (EC 6.3.2.10), no gene assigned.
- ATP + Ala-Ala + UDP-N-acetylmuramoyl-L-alanyl-gamma-D-glutamyl-L-lysine => ADP + Phosphate + H+ + UDPMurAc(oyl-L-Ala-D-gamma-Glu-L-Lys-D-Ala-D-Ala) in the cytosol. UDP-N-acetylmuramoyl-L-alanyl-D-glutamyl-L-lysine:alanyl-D-alanine (EC 6.3.2.10), no gene assigned.
- Undecaprenylphosphate + UDPMurAc(oyl-L-Ala-D-gamma-Glu-L-Lys-D-Ala-D-Ala) <=> UMP + MurAc(oyl-L-Ala-D-gamma-Glu-L-Lys-D-Ala-D-Ala)-diphospho- undecaprenol in the cytosol. UDPMurAc(oyl-L-Ala-D-gamma-Glu-L-Lys-D-Ala-D-Ala):undecaprenyl- (EC 2.7.8.13), no gene assigned.
- Undecaprenylphosphate + UDP-N-acetylmuramoyl-L-alanyl-D-glutamyl-6-carboxy-L-lysyl-D-alanyl- D-alanine <=> UMP + Undecaprenyl-diphospho-N-acetylmuramoyl-L-alanyl-D-glutamyl-meso-2-6-diaminopimeloyl-D-alanyl-D-alanine in the cytosol. UDPMurAc(oyl-L-Ala-D-gamma-Glu-L-Lys-D-Ala-D-Ala):undecaprenyl- (EC 2.7.8.13), no gene assigned.
- UDP-N-acetylglucosamine + Undecaprenyl-diphospho-N-acetylmuramoyl-L-alanyl-D-glutamyl-meso-2-6-diaminopimeloyl-D-alanyl-D-alanine <=> UDP + Undecaprenyl-diphospho-N-acetylmuramoyl--N-acetylglucosamine-L-ala-D-glu-meso-2-6-diaminopimeloyl-D-ala-D-ala in the cytosol. UDP-N-acetylglucosamine-N-acetylmuramyl-(pentapeptide)pyrophosphoryl-undecaprenol N-acetylglucosamine transferase (EC 2.4.1.227), no gene assigned.
- UDP-N-acetylglucosamine + MurAc(oyl-L-Ala-D-gamma-Glu-L-Lys-D-Ala-D-Ala)-diphospho- undecaprenol <=> UDP + Undecaprenyl-diphospho-N-acetylmuramoyl-(N-acetylglucosamine)-L-alanyl-gamma-D-glutamyl-L-lysyl-D-alanyl-D-alanine in the cytosol. UDP-N-acetylglucosamine-N-acetylmuramyl-(pentapeptide)pyrophosphoryl-undecaprenol N-acetylglucosamine transferase (EC 2.4.1.227), no gene assigned.
- ATP + NH3 + Undecaprenyl-diphospho-N-acetylmuramoyl-(N-acetylglucosamine)-L-alanyl-gamma-D-glutamyl-L-lysyl-D-alanyl-D-alanine => ADP + Phosphate + H+ + Undecaprenyl-diphospho-N-acetylmuramoyl-(N-acetylglucosamine)-L-alanyl-D-isoglutaminyl-L-lysyl-D-alanyl-D-alanine in the cytosol. Undecaprenyl-diphospho-N-acetylmuramoyl-(N-acetylglucosamine)- (EC 6.3.1.2), no gene assigned.
- ATP + Undecaprenol => ADP + Undecaprenylphosphate in the cytosol. ATP:undecaprenol phosphotransferase (EC 2.7.1.66), no gene assigned.
- H2O + Bactoprenyl diphosphate => Phosphate + H+ + Undecaprenylphosphate in the cytosol. Undecaprenyl-diphosphate phosphohydrolase (EC 3.6.1.27), no gene assigned.